Nicotinate and nicotinamide metabolism - Bacillus paramycoides JYZ-SD5
KEGG pathway bpay00760
Organism: Bacillus paramycoides JYZ-SD5 (Prokaryotes > Bacteria > Bacilli > Caryophanales)
The steps and any description are KEGG's general ones. This genome's genes are matched to them by orthology.
Only part of this genome's gene assignments is listed here.
Class: Metabolism > Metabolism of cofactors and vitamins

NAD biosynthesis, aspartate => quinolinate => NAD (module M00115, partly present)
1) L-Aspartate => Iminoaspartate. Reaction R00481 or R07410 or R07407.
2) Iminoaspartate => Quinolinate. Quinolinate + 2 H2O + Orthophosphate <=> Iminoaspartate + Glycerone phosphate (R04292, EC 2.5.1.72). Catalysed by quinolinate synthase: nadA (AAG068_22225).
3) Quinolinate => Nicotinate D-ribonucleotide. Reaction R03348.
4) Nicotinate D-ribonucleotide <=> Deamino-NAD+. ATP + Nicotinate D-ribonucleotide <=> Diphosphate + Deamino-NAD+ (R03005, EC 2.7.7.18). Catalysed by nicotinate-nucleotide adenylyltransferase: nadD (AAG068_21755).
5) Deamino-NAD+ => NAD+. ATP + Deamino-NAD+ + Ammonia <=> AMP + Diphosphate + NAD+ (R00189, EC 6.3.1.5). Catalysed by NAD+ synthase: nadE (AAG068_09740).

Further reactions
  Nicotinamide D-ribonucleotide <=> NAD+. ATP + Nicotinamide D-ribonucleotide <=> Diphosphate + NAD+ (R00137, EC 2.7.7.18). Catalysed by nicotinate-nucleotide adenylyltransferase: nadD.
